Organism: Mus musculus (translated from human by orthology)

Regulation collected from pathway and interaction resources:
1. Il1f10 (Interleukin-1 family member 10) acts on [this gene product] [ICELLNET; PMID 22315422, 31387327]
2. Irak1 (Interleukin-1 receptor-associated kinase 1) acts on [this gene product] [HINT, HPRD, InnateDB, PhosphoPoint; PMID 12925853, 15866876]
3. Gsk3b (Glycogen synthase kinase-3 beta) inhibits [this gene product] [PhosphoSite, SIGNOR, Sparser; PMID 33400290]
4. Il1b (Interleukin-1 beta) acts on [this gene product] [CellTalkDB; PMID 14715412]
5. Sp1 induces transcription of [this gene product] [ExTRI, JASPAR, TRRUST, DoRothEA confidence A; PMID 21077278, 24821721]
6. Phosphorylation at Thr372 by Gsk3b [PhosphoSite, SIGNOR, Sparser; PMID 33400290]
7. Binding partners, no direction known: Eno2 [HPRD, SPIKE; PMID 16169070, 17145710]; Il1r1 [HPRD, InnateDB; PMID 12925853, 15866876]; Rpn1 [HPRD, SPIKE; PMID 16169070, 17145710]; [this gene product] [HPRD, InnateDB; PMID 12925853]; Tlr4 [HINT, HPRD, InnateDB; PMID 12925853, 15866876]; Traf6 [HINT, HPRD, InnateDB; PMID 12925853, 15866876]

Target: Sigirr
Identifier: Q9JLZ8
Protein name: Single Ig IL-1-related receptor